Organism: Spirodela polyrhiza
Source: MapMan bin assignment (PLAZA 5.0)

Genes assigned to this bin (2):
- Spipo8G0026000
- Spipo13G0043600

MapMan bin: Vesicle trafficking > post-Golgi trafficking > coat protein recruiting > ARF-GTPase activation > class III ARF-GAP protein
Identifier: 22.3.2.3.3
Parent bin: Vesicle trafficking > post-Golgi trafficking > coat protein recruiting > ARF-GTPase activation
